A KEGG organism pathway
Organism: Maize bushy stunt phytoplasma (Prokaryotes > Bacteria > Mycoplasmatota > Phytoplasma)
Derived from the reference map by orthology, which does not show that the pathway is active here.

## Reactions
  D-Fructose 6-phosphate => D-Fructose 1,6-bisphosphate. ATP + D-Fructose 6-phosphate <=> ADP + D-Fructose 1,6-bisphosphate (R00756, EC 2.7.1.11). Catalysed by 6-phosphofructokinase 1: pfkA (MBSPM3_v1c3010).
  D-Fructose 1,6-bisphosphate <=> D-Glyceraldehyde 3-phosphate. D-Fructose 1,6-bisphosphate <=> Glycerone phosphate + D-Glyceraldehyde 3-phosphate (R01068, EC 4.1.2.13). Catalysed by fructose-bisphosphate aldolase, class II: fba (MBSPM3_v1c4160).
  D-Glyceraldehyde 3-phosphate <=> Glycerone phosphate (R01015, EC 5.3.1.1). Catalysed by triosephosphate isomerase (TIM): tpiA (MBSPM3_v1c4180).
  D-Fructose 1-phosphate <=> Glycerone phosphate + D-Glyceraldehyde (R02568, EC 4.1.2.13). Catalysed by fructose-bisphosphate aldolase, class II: fba.

This pathway is Fructose and mannose metabolism - Maize bushy stunt phytoplasma.
KEGG pathway mbp00051
Class: Metabolism > Carbohydrate metabolism
